# Glycerophospholipid metabolism - Polynucleobacter sp. SHI2
KEGG pathway poly00564
Organism: Polynucleobacter sp. SHI2 (Prokaryotes > Bacteria > Betaproteobacteria > Polynucleobacter)
Projected from a reference pathway through KEGG orthologs, so not all of it need apply to this organism.
Class: Metabolism > Lipid metabolism

Phosphatidylethanolamine (PE) biosynthesis, PA => PS => PE (module M00093, complete in this genome):
(1) Phosphatidate => CDP-diacylglycerol. CTP + Phosphatidate <=> Diphosphate + CDP-diacylglycerol (R01799, EC 2.7.7.41). Catalysed by phosphatidate cytidylyltransferase: PSHI2_12480.
(2) CDP-diacylglycerol => Phosphatidylserine. CDP-diacylglycerol + L-Serine <=> CMP + Phosphatidylserine (R01800, EC 2.7.8.8). Catalysed by CDP-diacylglycerol---serine O-phosphatidyltransferase: pssA (PSHI2_06390).
(3) Phosphatidylserine => Phosphatidylethanolamine. Phosphatidylserine <=> Phosphatidylethanolamine + CO2 (R02055, EC 4.1.1.65). Catalysed by phosphatidylserine decarboxylase: psd (PSHI2_06380).

Further reactions:
  1,2-Diacyl-sn-glycerol => Phosphatidate. ATP + 1,2-Diacyl-sn-glycerol <=> ADP + Phosphatidate (R02240, EC 2.7.1.107). Catalysed by diacylglycerol kinase (ATP): PSHI2_06950.
  sn-Glycerol 3-phosphate <=> Glycerone phosphate. sn-Glycerol 3-phosphate + NAD+ <=> Glycerone phosphate + NADH + H+ (R00842, EC 1.1.1.94). Catalysed by glycerol-3-phosphate dehydrogenase (NAD(P)+): gpsA (PSHI2_22390).
  1-Acyl-sn-glycerol 3-phosphate => Phosphatidate. Phosphatidate + CoA <=> 1-Acyl-sn-glycerol 3-phosphate + Acyl-CoA (R02241, EC 2.3.1.51). Catalysed by 1-acyl-sn-glycerol-3-phosphate acyltransferase: PSHI2_06980, PSHI2_21570.
  sn-Glycerol 3-phosphate <=> Glycerone phosphate. sn-Glycerol 3-phosphate + NADP+ <=> Glycerone phosphate + NADPH + H+ (R00844, EC 1.1.1.94). Catalysed by glycerol-3-phosphate dehydrogenase (NAD(P)+): gpsA.
  sn-Glycerol 3-phosphate => 1-Acyl-sn-glycerol 3-phosphate. Acyl phosphate + sn-Glycerol 3-phosphate <=> 1-Acyl-sn-glycerol 3-phosphate + Orthophosphate (R12241, EC 2.3.1.275). Catalysed by acyl phosphate:glycerol-3-phosphate acyltransferase: plsY (PSHI2_03470).
  CDP-diacylglycerol => Phosphatidylglycerophosphate. CDP-diacylglycerol + sn-Glycerol 3-phosphate <=> CMP + Phosphatidylglycerophosphate (R01801, EC 2.7.8.5). Catalysed by CDP-diacylglycerol---glycerol-3-phosphate 3-phosphatidyltransferase: pgsA (PSHI2_14270).
  Phosphatidylglycerophosphate => Phosphatidylglycerol. Phosphatidylglycerophosphate + H2O <=> Phosphatidylglycerol + Orthophosphate (R02029, EC 3.1.3.27). Catalysed by phosphatidylglycerophosphatase A: PSHI2_02360.

Modules complete in this genome:
  Phosphatidylethanolamine (PE) biosynthesis, PA => PS => PE (M00093)
